Coenzyme metabolism > phylloquinone biosynthesis > 1,4-dihydroxy-2-naphtoate-phytyltransferase (MenA/ABC4)
Helianthus annuus, MapMan bin assignment (PLAZA 5.0)

Identifier: 7.14.7
Parent bin: Coenzyme metabolism > phylloquinone biosynthesis

Genes assigned to this bin (1):
- HanXRQChr10g0303621
